# Methane metabolism - Brachybacterium huguangmaarense
KEGG pathway bhq00680
Organism: Brachybacterium huguangmaarense (Prokaryotes > Bacteria > Actinomycetota > Brachybacterium)
Projected from a reference pathway through KEGG orthologs, so not all of it need apply to this organism.
Class: Metabolism > Energy metabolism

Methane is metabolized principally by methanotrophs and methanogens in the global carbon cycle. Methanotrophs consume methane as the only source of carbon, while methanogens produce methane as a metabolic byproduct. Methylotrophs, which are microorganisms that can obtain energy for growth by oxidizing one-carbon compounds, such as methanol and methane, are situated between methanotrophs and methanogens. Methanogens can obtain energy for growth by converting a limited number of substrates to methane under anaerobic conditions. Three types of methanogenic pathways are known: CO2 to methane, methanol to methane, and acetate to methane. Methanogens use 2-mercaptoethanesulfonate (CoM; coenzyme M) as the terminal methyl carrier in methanogenesis and have four enzymes for CoM biosynthesis. Coenzyme B-Coenzyme M heterodisulfide reductase (Hdr), requiring for the final reaction steps of methanogenic pathway, is divided into two types: cytoplasmic HdrABC in most methanogens and membrane-bound HdrED in Methanosarcina species. In methanotrophs and methyltrophs methane is oxidized to form formaldehyde, which is at the diverging point for further oxidation to CO2 for energy source and assimilation for biosynthesis. There are three pathways that convert formaldehyde to C2 or C3 compounds: serine pathway, ribulose monophosphate pathway, and xylulose monophosphate pathway. The first two pathways are found in prokaryotes and the third is found in yeast. As a special case of methylotrophs, various amines can be used as carbon sources in trimethylamine metabolism.

## Serine biosynthesis, glycerate-3P => serine (module M00020, complete in this genome)
(1) 3-Phospho-D-glycerate => 3-Phosphonooxypyruvate. 3-Phospho-D-glycerate + NAD+ <=> 3-Phosphonooxypyruvate + NADH + H+ (R01513, EC 1.1.1.95). Catalysed by D-3-phosphoglycerate dehydrogenase / 2-oxoglutarate reductase: serA (BRM3_10365).
(2) 3-Phosphonooxypyruvate => O-Phospho-L-serine. O-Phospho-L-serine + 2-Oxoglutarate <=> 3-Phosphonooxypyruvate + L-Glutamate (R04173, EC 2.6.1.52). Catalysed by phosphoserine aminotransferase: serC (BRM3_13330).
(3) O-Phospho-L-serine => L-Serine. O-Phospho-L-serine + H2O <=> L-Serine + Orthophosphate (R00582, EC 3.1.3.3). Catalysed by phosphoserine phosphatase: serB (BRM3_12045).

## Formaldehyde assimilation, ribulose monophosphate pathway (module M00345, partly present)
(1) D-Ribulose 5-phosphate + Formaldehyde => D-arabino-Hex-3-ulose 6-phosphate. Reaction R05338. No gene is listed for this step.
(2) D-arabino-Hex-3-ulose 6-phosphate => D-Fructose 6-phosphate. Reaction R05339. No gene is listed for this step.
(3) D-Fructose 6-phosphate => D-Fructose 1,6-bisphosphate. ATP + D-Fructose 6-phosphate <=> ADP + D-Fructose 1,6-bisphosphate (R00756, EC 2.7.1.11). Catalysed by ATP-dependent phosphofructokinase / diphosphate-dependent phosphofructokinase: BRM3_14775.
(4) D-Fructose 1,6-bisphosphate <=> D-Glyceraldehyde 3-phosphate. D-Fructose 1,6-bisphosphate <=> Glycerone phosphate + D-Glyceraldehyde 3-phosphate (R01068, EC 4.1.2.13). Catalysed by fructose-bisphosphate aldolase, class II: BRM3_03890, fbaA (BRM3_06150).

## Further reactions
  Glycine => L-Serine. 5,10-Methylenetetrahydrofolate + Glycine + H2O <=> Tetrahydrofolate + L-Serine (R00945, EC 2.1.2.1). Catalysed by glycine hydroxymethyltransferase: BRM3_08300.
  2-Phospho-D-glycerate <=> Phosphoenolpyruvate. 2-Phospho-D-glycerate <=> Phosphoenolpyruvate + H2O (R00658, EC 4.2.1.11). Catalysed by enolase 1/2/3: eno (BRM3_13365).
  Phosphoenolpyruvate => Oxaloacetate. Orthophosphate + Oxaloacetate <=> H2O + Phosphoenolpyruvate + CO2 (R00345, EC 4.1.1.31). Catalysed by phosphoenolpyruvate carboxylase: ppc (BRM3_05555).
  Acetate <=> Acetyl phosphate. ATP + Acetate <=> ADP + Acetyl phosphate (R00315, EC 2.7.2.1). Catalysed by acetate kinase: BRM3_01340.
  Acetyl phosphate <=> Acetyl-CoA. Acetyl-CoA + Orthophosphate <=> CoA + Acetyl phosphate (R00230, EC 2.3.1.8). Catalysed by phosphate acetyltransferase: pta (BRM3_01335).
  Acetate <=> Acetyl-CoA. ATP + Acetate + CoA <=> AMP + Diphosphate + Acetyl-CoA (R00235, EC 6.2.1.1). Catalysed by acetyl-CoA synthetase: acs (BRM3_13970).
  Coenzyme F420-0 => Coenzyme F420-1. Coenzyme F420-0 + GTP + L-Glutamate <=> Coenzyme F420-1 + GDP + Orthophosphate (R09399, EC 6.3.2.31). Catalysed by dehydro coenzyme F420 reductase / coenzyme F420-0:L-glutamate ligase / coenzyme F420-1:gamma-L-glutamate ligase: cofE (BRM3_08575).
  Coenzyme F420-1 => Coenzyme F420. Coenzyme F420-1 + GTP + L-Glutamate <=> Coenzyme F420 + GDP + Orthophosphate (R09400, EC 6.3.2.34). Catalysed by dehydro coenzyme F420 reductase / coenzyme F420-0:L-glutamate ligase / coenzyme F420-1:gamma-L-glutamate ligase: cofE.
  D-Fructose 1,6-bisphosphate => D-Fructose 6-phosphate. D-Fructose 1,6-bisphosphate + H2O <=> D-Fructose 6-phosphate + Orthophosphate (R00762, EC 3.1.3.11). Catalysed by fructose-1,6-bisphosphatase II: glpX (BRM3_03775).
  L-Serine => 5,10-Methylenetetrahydromethanopterin. L-Serine + 5,6,7,8-Tetrahydromethanopterin <=> 5,10-Methylenetetrahydromethanopterin + Glycine + H2O (R09099, EC 2.1.2.1). Catalysed by glycine hydroxymethyltransferase: BRM3_08300.
  2-Phospho-D-glycerate <=> 3-Phospho-D-glycerate (R01518, EC 5.4.2.11). Catalysed by 2,3-bisphosphoglycerate-dependent phosphoglycerate mutase: BRM3_01265.
  Dehydro coenzyme F420-0 => Coenzyme F420-0. Coenzyme F420-0 + FMN <=> Dehydro coenzyme F420-0 + Reduced FMN (R12720, EC 1.3.8.17). Catalysed by dehydro coenzyme F420 reductase / coenzyme F420-0:L-glutamate ligase / coenzyme F420-1:gamma-L-glutamate ligase: cofE.
  Formate => CO2. Formate + NAD+ <=> H+ + CO2 + NADH (R00519, EC 1.17.1.9). Catalysed by formate dehydrogenase iron-sulfur subunit: BRM3_07185.
  Pyruvate => Phosphoenolpyruvate. ATP + Pyruvate + H2O <=> AMP + Phosphoenolpyruvate + Orthophosphate (R00199, EC 2.7.9.2). Catalysed by pyruvate, water dikinase: ppsA (BRM3_04550).
  Formaldehyde => Formate. Formaldehyde + NAD+ + H2O <=> Formate + NADH + H+ (R00604, EC 1.2.1.46). Catalysed by glutathione-independent formaldehyde dehydrogenase: BRM3_09480.

## Modules complete in this genome
  Serine biosynthesis, glycerate-3P => serine (M00020)
